MapMan bin: Solute transport > primary active transport > ABC superfamily > ABC1 family > subfamily ABCC transporter
Species: Chenopodium quinoa
Database: MapMan bin assignment (MapMan store resource 546)
Identifier: 24.1.3.1.2
Parent bin: Solute transport > primary active transport > ABC superfamily > ABC1 family

Genes assigned to this bin (48):
aur62011566-ra, aur62008806-ra, aur62021057-ra, aur62008297-ra, aur62008652-ra, aur62011568-ra, aur62031059-ra, aur62016385-ra, aur62022693-ra, aur62033756-ra, aur62033116-ra, aur62036484-ra, aur62027001-ra, aur62021058-ra, aur62031470-ra, aur62038330-ra, aur62021061-ra, aur62039414-ra, aur62031472-ra, aur62021062-ra, aur62024169-ra, aur62025433-ra, aur62041507-ra, aur62042848-ra, aur62031058-ra,
aur62004643-ra, aur62013807-ra, aur62008651-ra, aur62031471-ra, aur62021060-ra, aur62043005-ra, aur62030841-ra, aur62008296-ra, aur62019788-ra, aur62016384-ra, aur62029945-ra, aur62005565-ra, aur62044227-ra, aur62023350-ra, aur62007660-ra, aur62023351-ra, aur62031475-ra, aur62010792-ra, aur62023918-ra, aur62031473-ra, aur62007641-ra, aur62033115-ra, aur62002801-ra
